Organism: Oryza barthii. Proteins placed by automatic annotation (unreviewed entries).

Member: protochlorophyllide reductase (EC 1.3.1.33). Genes: OBART04G29750 (A0A0D3G1R6), OBART10G14490 (A0A0D3HF66)
  chlorophyllide a + NADP(+) = protochlorophyllide a + NADPH + H(+) [RHEA:11132]
Member: magnesium chelatase (EC 6.6.1.1). Genes: OBART03G23240 (A0A0D3FKF7), OBART03G38430 (A0A0D3FQI7)
  protoporphyrin IX + Mg(2+) + ATP + H2O = Mg-protoporphyrin IX + ADP + phosphate + 3 H(+) [RHEA:13961]
Member: glutamate-1-semialdehyde 2,1-aminomutase (EC 5.4.3.8). Genes: OBART08G21580 (A0A0D3H2I6)
  (S)-4-amino-5-oxopentanoate = 5-aminolevulinate [RHEA:14265]
Member: magnesium-protoporphyrin IX monomethyl ester (oxidative) cyclase (EC 1.14.13.81). Genes: OBART01G11290 (A0A0D3EME6)
  Mg-protoporphyrin IX 13-monomethyl ester + 3 NADPH + 3 O2 + 2 H(+) = 3,8-divinyl protochlorophyllide a + 3 NADP(+) + 5 H2O [RHEA:33235]
Other members. Genes: OBART05G16440 (A0A0D3G7M1), OBART07G17800 (A0A0D3GS48)

Pathway: chlorophyll biosynthesis (porphyrin-containing compound metabolism) in Oryza barthii.
